Protoporphyrin-IX biosynthesis in Halopseudomonas laoshanensis

Class: Porphyrin-containing compound metabolism. Proteins placed by automatic annotation (unreviewed entries).

Sub-pathway: 5-aminolevulinate from L-glutamyl-tRNA(Glu)
Step 1 of 2: glutamyl-tRNA reductase (EC 1.2.1.70). Genes: hemA (DT594_15540, A0A7V7GQI3)
  (S)-4-amino-5-oxopentanoate + tRNA(Glu) + NADP(+) = L-glutamyl-tRNA(Glu) + NADPH + H(+) [RHEA:12344]
Step 2 of 2: glutamate-1-semialdehyde 2,1-aminomutase (EC 5.4.3.8). Genes: hemL (DT594_07825, A0A7V7GTS3)
  (S)-4-amino-5-oxopentanoate = 5-aminolevulinate [RHEA:14265]

Sub-pathway: coproporphyrinogen-III from 5-aminolevulinate
Step 1 of 4: porphobilinogen synthase (EC 4.2.1.24). Genes: DT594_16835 (A0A7V7GPS3)
  2 5-aminolevulinate = porphobilinogen + 2 H2O + H(+) [RHEA:24064]
Step 2 of 4: hydroxymethylbilane synthase (EC 2.5.1.61). Genes: hemC (DT594_16885, A0A7V7GPP5)
  4 porphobilinogen + H2O = hydroxymethylbilane + 4 NH4(+) [RHEA:13185]
Step 3 of 4: uroporphyrinogen-III synthase (EC 4.2.1.75). Genes: DT594_16880 (A0A7V7GS31)
  hydroxymethylbilane = uroporphyrinogen III + H2O [RHEA:18965]
Step 4 of 4: uroporphyrinogen decarboxylase (EC 4.1.1.37). Genes: hemE (DT594_16410, A0A7V7GPL9)
  uroporphyrinogen III + 4 H(+) = coproporphyrinogen III + 4 CO2 [RHEA:19865]

Sub-pathway: protoporphyrinogen-IX from coproporphyrinogen-III (AdoMet route)
Step 1 of 1: coproporphyrinogen dehydrogenase (EC 1.3.98.3). Genes: hemN (DT594_06965, A0A7V7GTZ2)
  coproporphyrinogen III + 2 S-adenosyl-L-methionine = protoporphyrinogen IX + 2 5'-deoxyadenosine + 2 L-methionine + 2 CO2 [RHEA:15425]

Sub-pathway: protoporphyrinogen-IX from coproporphyrinogen-III (O2 route)
Step 1 of 1: coproporphyrinogen oxidase (EC 1.3.3.3). Genes: hemF (DT594_12230, A0A7V7GTG7)
  coproporphyrinogen III + O2 + 2 H(+) = protoporphyrinogen IX + 2 CO2 + 2 H2O [RHEA:18257]

Sub-pathway: protoporphyrin-IX from protoporphyrinogen-IX
Step 1 of 1. Genes: hemJ (DT594_18575, A0A7V7GM96), DT594_15190 (A0A7V7GRV9)
  protoporphyrinogen IX + 3 A = protoporphyrin IX + 3 AH2 [RHEA:62000]
